Organism: Chryseobacterium nematophagum. Proteins placed by automatic annotation (unreviewed entries).

Sub-pathway: FMN from riboflavin (ATP route)
Step 1 of 1: riboflavin kinase (EC 2.7.1.26); FAD synthase (EC 2.7.7.2). Genes: D1632_11615 (A0A3M7L6B6)
  riboflavin + ATP = FMN + ADP + H(+) [RHEA:14357]
  FMN + ATP + H(+) = FAD + diphosphate [RHEA:17237]

Pathway: FMN biosynthesis (cofactor biosynthesis) in Chryseobacterium nematophagum.
